fgenesh1_pg.3_#_344 targets
Coccomyxa subellipsoidea C-169, PlantRegMap

Method: promoter scan with the factor's binding motif, no further support

Genes with the motif in their promoter (227):
estExt_fgenesh1_pg.C_100007, estExt_fgenesh1_pg.C_10333, estExt_fgenesh1_pg.C_110156, estExt_fgenesh1_pg.C_110263, estExt_fgenesh1_pg.C_120187, estExt_fgenesh1_pg.C_130068, estExt_fgenesh1_pg.C_140138, estExt_fgenesh1_pg.C_140141, estExt_fgenesh1_pg.C_150002, estExt_fgenesh1_pg.C_150170, estExt_fgenesh1_pg.C_160008, estExt_fgenesh1_pg.C_180018, estExt_fgenesh1_pg.C_190162, estExt_fgenesh1_pg.C_20350, estExt_fgenesh1_pg.C_50007, estExt_fgenesh1_pg.C_60009, estExt_fgenesh1_pg.C_60042, estExt_fgenesh1_pg.C_60068, estExt_fgenesh1_pg.C_70022, estExt_fgenesh1_pg.C_70153, estExt_fgenesh1_pg.C_80059, estExt_fgenesh1_pm.C_100126, estExt_fgenesh1_pm.C_100143, estExt_fgenesh1_pm.C_110029, estExt_fgenesh1_pm.C_120147,
estExt_fgenesh1_pm.C_130035, estExt_fgenesh1_pm.C_170063, estExt_fgenesh1_pm.C_190064, estExt_fgenesh1_pm.C_200066, estExt_fgenesh1_pm.C_20175, estExt_fgenesh1_pm.C_20191, estExt_fgenesh1_pm.C_220009, estExt_fgenesh1_pm.C_260015, estExt_fgenesh1_pm.C_30085, estExt_fgenesh1_pm.C_30216, estExt_fgenesh1_pm.C_30264, estExt_fgenesh1_pm.C_40114, estExt_fgenesh1_pm.C_50055, estExt_fgenesh1_pm.C_50150, estExt_fgenesh1_pm.C_60015, estExt_fgenesh1_pm.C_70094, estExt_fgenesh1_pm.C_70161, estExt_Genemark1.C_100354, estExt_Genemark1.C_10157, estExt_Genemark1.C_110195, estExt_Genemark1.C_120072, estExt_Genemark1.C_120218, estExt_Genemark1.C_120219, estExt_Genemark1.C_140111, estExt_Genemark1.C_140163,
estExt_Genemark1.C_170085, estExt_Genemark1.C_170138, estExt_Genemark1.C_170191, estExt_Genemark1.C_180016, estExt_Genemark1.C_190030, estExt_Genemark1.C_20419, estExt_Genemark1.C_20425, estExt_Genemark1.C_20695, estExt_Genemark1.C_210103, estExt_Genemark1.C_30077, estExt_Genemark1.C_30113, estExt_Genemark1.C_40358, estExt_Genemark1.C_40433, estExt_Genemark1.C_50161, estExt_Genemark1.C_50269, estExt_Genemark1.C_60117, estExt_Genemark1.C_60120, estExt_Genemark1.C_60379, estExt_Genemark1.C_70210, estExt_Genemark1.C_70350, estExt_Genemark1.C_80328, estExt_Genemark1.C_90052, estExt_Genewise1.C_120137, estExt_Genewise1.C_120393, estExt_Genewise1.C_170012,
estExt_Genewise1.C_60118, estExt_Genewise1.C_90063, estExt_Genewise1.C_90410, estExt_Genewise1Plus.C_100204, estExt_Genewise1Plus.C_100348, estExt_Genewise1Plus.C_110299, estExt_Genewise1Plus.C_160060, estExt_Genewise1Plus.C_160168, estExt_Genewise1Plus.C_180044, estExt_Genewise1Plus.C_20090, estExt_Genewise1Plus.C_20269, estExt_Genewise1Plus.C_20733, estExt_Genewise1Plus.C_210116, estExt_Genewise1Plus.C_210129, estExt_Genewise1Plus.C_290012, estExt_Genewise1Plus.C_30519, estExt_Genewise1Plus.C_60144, estExt_Genewise1Plus.C_80047, estExt_Genewise1Plus.C_80210, e_gw1.1.445.1, e_gw1.12.206.1, e_gw1.15.196.1, e_gw1.15.95.1, e_gw1.19.244.1, e_gw1.19.308.1,
e_gw1.19.96.1, e_gw1.2.383.1, e_gw1.2.408.1, e_gw1.2.531.1, e_gw1.2.613.1, e_gw1.2.88.1, e_gw1.22.102.1, e_gw1.23.163.1, e_gw1.3.357.1, e_gw1.3.387.1, e_gw1.3.480.1, e_gw1.4.715.1, e_gw1.4.779.1, e_gw1.4.91.1, e_gw1.6.178.1, e_gw1.6.79.1, e_gw1.7.242.1, fgenesh1_kg.10_#_78_#_1593_1_CBOZ_CBPA, fgenesh1_kg.14_#_46_#_415_1_CBOZ_CBPA, fgenesh1_kg.19_#_18_#_4489_0_CBOZ1949.g1_CBOZ_CBPA, fgenesh1_kg.1_#_15_#_2503_1_CBOZ_CBPA, fgenesh1_kg.20_#_56_#_5107_0_CBOZ8402.b1_CBOZ_CBPA, fgenesh1_kg.24_#_14_#_3664_2_CBOZ_CBPA, fgenesh1_kg.24_#_36_#_2975_1_CBOZ_CBPA, fgenesh1_kg.24_#_40_#_4152_0_CBOZ10530.g1_CBOZ_CBPA,
fgenesh1_kg.27_#_8_#_37_1_CBOZ_CBPA, fgenesh1_kg.2_#_186_#_4532_0_CBOZ2447.b1_CBOZ_CBPA, fgenesh1_kg.2_#_92_#_236_0_CBPA2389.b1_CBOZ_CBPA, fgenesh1_kg.4_#_112_#_187_4_CBOZ_CBPA, fgenesh1_kg.5_#_168_#_3808_2_CBOZ_CBPA, fgenesh1_kg.6_#_76_#_4360_1_CBOZ_CBPA, fgenesh1_pg.10_#_6, fgenesh1_pg.11_#_72, fgenesh1_pg.12_#_137, fgenesh1_pg.12_#_160, fgenesh1_pg.12_#_187, fgenesh1_pg.14_#_131, fgenesh1_pg.14_#_204, fgenesh1_pg.16_#_147, fgenesh1_pg.16_#_7, fgenesh1_pg.17_#_44, fgenesh1_pg.17_#_45, fgenesh1_pg.18_#_12, fgenesh1_pg.1_#_120, fgenesh1_pg.1_#_124, fgenesh1_pg.1_#_341, fgenesh1_pg.1_#_344, fgenesh1_pg.1_#_465, fgenesh1_pg.22_#_13, fgenesh1_pg.25_#_15,
fgenesh1_pg.2_#_134, fgenesh1_pg.2_#_184, fgenesh1_pg.2_#_424, fgenesh1_pg.2_#_425, fgenesh1_pg.2_#_494, fgenesh1_pg.3_#_259, fgenesh1_pg.3_#_29, fgenesh1_pg.5_#_9, fgenesh1_pg.5_#_90, fgenesh1_pg.6_#_338, fgenesh1_pg.6_#_356, fgenesh1_pg.7_#_217, fgenesh1_pg.7_#_233, fgenesh1_pg.8_#_251, fgenesh1_pg.9_#_101, fgenesh1_pg.9_#_37, fgenesh1_pm.10_#_58, fgenesh1_pm.16_#_126, fgenesh1_pm.16_#_32, fgenesh1_pm.1_#_212, fgenesh1_pm.1_#_47, fgenesh1_pm.25_#_8, fgenesh1_pm.3_#_256, fgenesh1_pm.5_#_157, fgenesh1_pm.9_#_55,
Genemark1.1158_g, Genemark1.1870_g, Genemark1.253_g, Genemark1.2586_g, Genemark1.2980_g, Genemark1.2981_g, Genemark1.3097_g, Genemark1.3305_g, Genemark1.3485_g, Genemark1.3515_g, Genemark1.3693_g, Genemark1.3854_g, Genemark1.3950_g, Genemark1.3997_g, Genemark1.4136_g, Genemark1.4196_g, Genemark1.4225_g, Genemark1.4386_g, Genemark1.4409_g, Genemark1.4580_g, Genemark1.5017_g, Genemark1.5243_g, Genemark1.5301_g, Genemark1.5622_g, Genemark1.5628_g,
Genemark1.6148_g, Genemark1.6214_g, Genemark1.6226_g, Genemark1.632_g, Genemark1.6410_g, Genemark1.6609_g, Genemark1.6696_g, Genemark1.6777_g, Genemark1.7139_g, Genemark1.7352_g, Genemark1.7465_g, Genemark1.7523_g, Genemark1.7614_g, Genemark1.7689_g, Genemark1.7721_g, Genemark1.788_g, Genemark1.7944_g, Genemark1.8098_g, Genemark1.8279_g, Genemark1.8471_g, gw1.19.124.1, gw1.2.372.1, gw1.2.562.1, gw1.20.164.1, gw1.7.438.1,
gw1.8.445.1, gw1.9.157.1
